Pantothenate and CoA biosynthesis - Erysipelothrix enhydrae
KEGG pathway eeh00770
Organism: Erysipelothrix enhydrae (Prokaryotes > Bacteria > other Bacillota > Erysipelothrix)
Derived from the reference map by orthology, which does not show that the pathway is active here.
Only part of this genome's gene assignments is listed here.
Class: Metabolism > Metabolism of cofactors and vitamins

Reactions:
- Pantetheine 4'-phosphate <=> Dephospho-CoA. ATP + Pantetheine 4'-phosphate <=> Diphosphate + Dephospho-CoA (R03035, EC 2.7.7.3). Catalysed by pantetheine-phosphate adenylyltransferase: coaD (LLS04_00395).
- Dephospho-CoA => CoA. ATP + Dephospho-CoA <=> ADP + CoA (R00130, EC 2.7.1.24). Catalysed by dephospho-CoA kinase: coaE (LLS04_08295).

Modules complete in this genome:
- Coenzyme A biosynthesis, pantothenate => CoA (M00120)
